L-isoleucine biosynthesis in Seleniivibrio woodruffii

Class: Amino-acid biosynthesis. Proteins placed by automatic annotation (unreviewed entries).

Sub-pathway: 2-oxobutanoate from L-threonine
Step 1 of 1: L-serine ammonia-lyase (EC 4.3.1.17). Genes: C8D98_2256 (A0A4R1K6D5)
  L-serine = pyruvate + NH4(+) [RHEA:19169]

Sub-pathway: 2-oxobutanoate from pyruvate
Step 1 of 3: (R)-citramalate synthase (EC 2.3.3.21). Genes: C8D98_1658 (A0A4R1KCA7)
  pyruvate + acetyl-CoA + H2O = (3R)-citramalate + CoA + H(+) [RHEA:19045]

Sub-pathway: L-isoleucine from 2-oxobutanoate
Step 1 of 4: acetolactate synthase (EC 2.2.1.6). Genes: C8D98_2380 (A0A4R1K5H9), C8D98_2381 (A0A4R1K648)
  2 pyruvate + H(+) = (2S)-2-acetolactate + CO2 [RHEA:25249]
Step 2 of 4: ketol-acid reductoisomerase (NADP(+)) (EC 1.1.1.86); ketol-acid reductoisomerase [NAD(P)(+)] (EC 1.1.1.383). Genes: ilvC (C8D98_2379, A0A4R1K5H6)
  (2R)-2,3-dihydroxy-3-methylbutanoate + NADP(+) = (2S)-2-acetolactate + NADPH + H(+) [RHEA:22068]
  (2R,3R)-2,3-dihydroxy-3-methylpentanoate + NADP(+) = (S)-2-ethyl-2-hydroxy-3-oxobutanoate + NADPH + H(+) [RHEA:13493]
Step 3 of 4: dihydroxy-acid dehydratase (EC 4.2.1.9). Genes: ilvD (C8D98_2382, A0A4R1K5I0)
  (2R,3R)-2,3-dihydroxy-3-methylpentanoate = (S)-3-methyl-2-oxopentanoate + H2O [RHEA:27694]
  (2R)-2,3-dihydroxy-3-methylbutanoate = 3-methyl-2-oxobutanoate + H2O [RHEA:24809]
Step 4 of 4: branched-chain-amino-acid transaminase (EC 2.6.1.42). Genes: C8D98_1219 (A0A4R1KDQ1)
  L-valine + 2-oxoglutarate = 3-methyl-2-oxobutanoate + L-glutamate [RHEA:24813]
  L-leucine + 2-oxoglutarate = 4-methyl-2-oxopentanoate + L-glutamate [RHEA:18321]
  L-isoleucine + 2-oxoglutarate = (S)-3-methyl-2-oxopentanoate + L-glutamate [RHEA:24801]
